Biotin biosynthesis in Methanospirillum hungatei JF-1

Genome GCF_000013445.1 (Euryarchaeota); 2 of 8 orthologous groups present.

- UbiE, Ubiquinone/menaquinone biosynthesis C-methylase UbiE/MenG (COG2226): MHUN_RS00355 (WP_011447139.1, 268 aa), MHUN_RS01010 (WP_011447263.1, 253 aa), MHUN_RS01080 (WP_011447276.1, 250 aa), MHUN_RS01120 (WP_011447284.1, 255 aa), MHUN_RS01480 (WP_204223006.1, 228 aa), MHUN_RS04360 (WP_011447865.1, 237 aa), MHUN_RS05625 (WP_011448102.1, 250 aa), MHUN_RS06925 (WP_011448334.1, 279 aa), MHUN_RS06990 (WP_143709395.1, 193 aa), MHUN_RS07870 (WP_011448510.1, 184 aa), MHUN_RS08795 (WP_011448676.1, 264 aa), MHUN_RS10360 (WP_011448968.1, 214 aa), MHUN_RS10390 (WP_239441520.1, 297 aa), MHUN_RS14690 (WP_011449763.1, 209 aa), MHUN_RS16405 (WP_011450073.1, 216 aa), MHUN_RS17000 (WP_011447267.1, 252 aa), MHUN_RS17025 (WP_011447320.1, 411 aa), MHUN_RS17220 (WP_011447874.1, 230 aa), MHUN_RS17285 (WP_011448137.1, 267 aa), MHUN_RS17700 (WP_011449334.1, 212 aa)
- BirA2, Biotin-protein ligase (COG0340; EC 6.3.4.15): MHUN_RS16610 (WP_011450111.1, 326 aa)
  biotin + L-lysyl-[protein] + ATP = N(6)-biotinyl-L-lysyl-[protein] + AMP + diphosphate + H(+)
Not found in this genome: CypX (COG2124), BioW (COG1424), BioF (COG0156), BioA (COG0161), BioD (COG0132), BioB (COG0502)
